EMBL GEMs Psychrilyobacter atlanticus DSM 19335: Cofactor and Prosthetic Group Biosynthesis
Organism: Psychrilyobacter atlanticus DSM 19335
112 reactions and 98 genes.
The model file names no subsystems; reactions are grouped by the subsystem or pathway that their identifiers have in BiGG, VMH, KEGG or MetaCyc, so a group may be only a fragment of its pathway.

- Apoprotein + CoA => Acyl carrier protein + H+ + Adenosine 3',5'-bisphosphate in the cytosol. Acyl-carrier protein synthase (EC 2.7.8.7), encoded by WP_028856693.1.
- Chorismate + L-Glutamine => 4-amino-4-deoxychorismate + L-Glutamate in the cytosol. 4-amino-4-deoxychorismate synthase (EC 2.6.1.85), encoded by WP_028856292.1 and WP_037029290.1.
- 4-amino-4-deoxychorismate => 4-Aminobenzoate + H+ + Pyruvate in the cytosol. 4-aminobenzoate synthase (EC 4.1.3.38), encoded by WP_051251742.1 or WP_084140832.1.
- 4-Aminobenzoate + 6-hydroxymethyl-dihydropterin pyrophosphate => Dihydropteroate + Diphosphate in the cytosol. Dihydropteroate synthase (EC 2.5.1.15), encoded by WP_037029105.1.
- ATP + Dihydropteroate + L-Glutamate => ADP + 7,8-Dihydrofolate + H+ + Phosphate in the cytosol. Dihydrofolate synthase (EC 6.3.2.17), encoded by WP_028856218.1.
- 7,8-Dihydrofolate + H+ + NADPH <=> NADP+ + 5,6,7,8-Tetrahydrofolate in the cytosol. Dihydrofolate reductase (EC 1.5.1.3), encoded by WP_051251866.1.
- Glyceraldehyde 3-phosphate + H+ + Pyruvate => CO2 + 1-deoxy-D-xylulose 5-phosphate in the cytosol. 1-deoxy-D-xylulose 5-phosphate synthase (EC 2.2.1.7), encoded by WP_037029099.1.
- 1-deoxy-D-xylulose 5-phosphate + H+ + NADPH => 2-C-methyl-D-erythritol 4-phosphate + NADP+ in the cytosol. 1-deoxy-D-xylulose reductoisomerase (EC 1.1.1.267), encoded by WP_028856646.1.
- 2-C-methyl-D-erythritol 4-phosphate + CTP + H+ => 4-(cytidine 5'-diphospho)-2-C-methyl-D-erythritol + Diphosphate in the cytosol. 2-C-methyl-D-erythritol 4-phosphate cytidylyltransferase (EC 2.7.7.60), encoded by WP_028854947.1.
- 4-(cytidine 5'-diphospho)-2-C-methyl-D-erythritol + ATP => 2-phospho-4-(cytidine 5'-diphospho)-2-C-methyl-D-erythritol + ADP + H+ in the cytosol. 4-(cytidine 5'-diphospho)-2-C-methyl-D-erythritol kinase (EC 2.7.1.148), encoded by WP_028854967.1.
- 2-phospho-4-(cytidine 5'-diphospho)-2-C-methyl-D-erythritol => 2-C-methyl-D-erythritol 2,4-cyclodiphosphate + CMP in the cytosol. 2-C-methyl-D-erythritol 2,4-cyclodiphosphate synthase (EC 4.6.1.12), encoded by WP_028856745.1.
- 2-C-methyl-D-erythritol 2,4-cyclodiphosphate + NADH => 1-hydroxy-2-methyl-2-(E)-butenyl 4-diphosphate + H2O + NAD+ in the cytosol. 2C-methyl-D-erythritol 2,4 cyclodiphosphate dehydratase, encoded by WP_028855487.1 or WP_028856804.1.
- H+ + 1-hydroxy-2-methyl-2-(E)-butenyl 4-diphosphate + NADH => Dimethylallyl diphosphate + H2O + NAD+ in the cytosol. 1-hydroxy-2-methyl-2-(E)-butenyl 4-diphosphate reductase (dmpp) (EC 1.17.1.2), encoded by WP_028856569.1.
- Dimethylallyl diphosphate + Isopentenyl diphosphate => Geranyl diphosphate + Diphosphate in the cytosol. Dimethylallyltranstransferase (EC 2.5.1.1), encoded by WP_028855082.1.
- Geranyl diphosphate + Isopentenyl diphosphate => Farnesyl diphosphate + Diphosphate in the cytosol. Geranyltranstransferase (EC 2.5.1.10), encoded by WP_028855082.1.
- Farnesyl diphosphate + 5 Isopentenyl diphosphate => All-trans-Octaprenyl diphosphate + 5 Diphosphate in the cytosol. Octaprenyl pyrophosphate synthase (EC 2.5.1.90), no gene assigned.
- 1,4-Dihydroxy-2-naphthoate + All-trans-Octaprenyl diphosphate => 2-Demethylmenaquinone 8 + CO2 + H+ + Diphosphate in the cytosol. 1,4-dihydroxy-2-naphthoate octaprenyltransferase, encoded by WP_028857537.1.
- 2-Demethylmenaquinone 8 + S-Adenosyl-L-methionine => S-Adenosyl-L-homocysteine + H+ + Menaquinone 8 in the cytosol. S-adenosylmethione:2-demethylmenaquinone methyltransferase, encoded by WP_037030044.1.
- L-Aspartate + Menaquinone 8 => H+ + Iminoaspartate + Menaquinol 8 in the cytosol. L-aspartate oxidase, encoded by WP_028855846.1.
- Dihydroxyacetone phosphate + Iminoaspartate => 2 H2O + Phosphate + Quinolinate in the cytosol. Quinolinate synthase (EC 2.5.1.72), encoded by WP_028854880.1.
- 2 H+ + 5-Phospho-alpha-D-ribose 1-diphosphate + Quinolinate => CO2 + Nicotinate D-ribonucleotide + Diphosphate in the cytosol. Nicotinate-nucleotide diphosphorylase (carboxylating) (EC 2.4.2.19), encoded by WP_028854878.1.
- Farnesyl diphosphate + 8 Isopentenyl diphosphate => 8 Diphosphate + Undecaprenyl diphosphate in the cytosol. Undecaprenyl diphosphate synthase (EC 2.5.1, 2.5.1.31, 2.5.1.), encoded by WP_028856659.1.
- H+ + 1-hydroxy-2-methyl-2-(E)-butenyl 4-diphosphate + NADH => H2O + Isopentenyl diphosphate + NAD+ in the cytosol. 1-hydroxy-2-methyl-2-(E)-butenyl 4-diphosphate reductase (ipdp) (EC 1.17.1.2), encoded by WP_028856569.1.
- ATP + L-Cysteine + 1-deoxy-D-xylulose 5-phosphate + L-Tyrosine => 4-Methyl-5-(2-phosphoethyl)-thiazole + L-Alanine + AMP + CO2 + H+ + H2O + Diphosphate + 4-Hydroxy-benzyl alcohol in the cytosol. Thiazole phosphate synthesis, encoded by WP_028856486.1 or WP_028856733.1 or (WP_028855366.1 and WP_028855397.1).
- 2-Methyl-4-amino-5-hydroxymethylpyrimidine diphosphate + 4-Methyl-5-(2-phosphoethyl)-thiazole + H+ => Diphosphate + Thiamin monophosphate in the cytosol. Thiamine-phosphate diphosphorylase (EC 2.5.1.3), encoded by WP_028856483.1 or WP_028857069.1.
- ATP + Thiamin monophosphate => ADP + Thiamine diphosphate in the cytosol. Thiamine-phosphate kinase (EC 2.7.4.16), no gene assigned.
- H2O + Thiamine diphosphate => H+ + Phosphate + Thiamin monophosphate in the cytosol. Thiamin pyrophosphatase (EC 3.6.1.15), encoded by WP_028857143.1.
- 2 H2O + Thiamine diphosphate => H+ + 2 Phosphate + Thiamin in the cytosol. Acidphosphatase (EC 3.1.3.2), no gene assigned.
- ATP + Thiamin => ADP + H+ + Thiamin monophosphate in the cytosol. Thiamine kinase (EC 2.7.1.89), encoded by WP_028856645.1.
- L-Alanine + Pyridoxal 5'-phosphate => Pyridoxamine 5'-phosphate + Pyruvate in the cytosol. Alanine transaminase, encoded by WP_028856728.1 or WP_028857015.1.
- H2O + Pyridoxamine 5'-phosphate => Phosphate + Pyridoxamine in the cytosol. Hypothetical enyme (EC 3.1.3.74), encoded by WP_028856574.1.
- H2O + O2 + Pyridoxamine 5'-phosphate => Hydrogen peroxide + Ammonium + Pyridoxal 5'-phosphate in the cytosol. Pyridoxamine 5'-phosphate oxidase (EC 1.4.3.5), no gene assigned.
- D-Alanine + Pyridoxal 5'-phosphate => Pyridoxamine 5'-phosphate + Pyruvate in the cytosol. D-alanine transaminase, encoded by WP_028856728.1 or WP_028857015.1.
- ATP + Dehydroglycine + 1-deoxy-D-xylulose 5-phosphate + H+ + IscS with bound sulfur + NADPH => 4-Methyl-5-(2-phosphoethyl)-thiazole + AMP + CO2 + 2 H2O + IscS sulfur acceptor protein + NADP+ + Diphosphate in the cytosol. Thiazole phosphate synthesis, no gene assigned.
- L-Cysteine + IscS sulfur acceptor protein => L-Alanine + IscS with bound sulfur in the cytosol. ISC Cysteine desulfuration, encoded by WP_028855001.1.
- [2Fe-1S] desulfurated iron-sulfur cluster + IscS with bound sulfur + IscU scaffold protein => 4 H+ + IscS sulfur acceptor protein + IscU with bound [2Fe-2S] cluster in the cytosol. ISC [2Fe-2S] regeneration, encoded by WP_028855001.1 and WP_028856003.1.
- FADH2 + 2 Fe2+ + 2 IscS with bound sulfur + IscU with bound [2Fe-2S] cluster => FAD + 6 H+ + 2 IscS sulfur acceptor protein + IscU with two bound [2Fe-2S] clusters in the cytosol. ISC [2Fe-2S] Synthesis II, encoded by WP_028855001.1 and WP_028856003.1.
- FADH2 + 2 H+ + IscU with two bound [2Fe-2S] clusters => FAD + IscU with bound [4Fe-4S] cluster in the cytosol. ISC [4Fe-4S] Reduction, encoded by WP_028855002.1 or (WP_028855001.1 and WP_028856003.1).
- 4 H+ + IscU with bound [4Fe-4S] cluster => [4Fe-4S] iron-sulfur cluster + IscU scaffold protein in the cytosol. ISC [4Fe-4S] Transfer, encoded by WP_028855001.1 and WP_028856003.1.
- [4Fe-4S] iron-sulfur cluster + 2 S-Adenosyl-L-methionine + H+ + NAD+ + Octanoate (protein bound) => [2Fe-2S] iron-sulfur cluster + 2 5'-Deoxyadenosine + 2 Fe2+ + Lipoate (protein bound) + 2 L-Methionine + NADH in the cytosol. Lipoate synthase, encoded by WP_028857020.1.
- [2Fe-2S] iron-sulfur cluster + S-Adenosyl-L-methionine + Dethiobiotin => [2Fe-1S] desulfurated iron-sulfur cluster + Biotin + 5'-Deoxyadenosine + H+ + L-Methionine in the cytosol. Biotin synthase, encoded by WP_051251555.1.
- Dethiobiotin + 2 Sulfur <=> Biotin + Hydrogen sulfide in the cytosol. Biotin synthase (EC 2.8.1.6), encoded by WP_028857115.1.
- 5'-Deoxyadenosine + H2O => 5'-deoxyribose + Adenine in the cytosol. 5'-deoxyadenosine nuclosidase, no gene assigned.
- Fe2+ + Protoporphyrin => 2 H+ + Protoheme in the cytosol. Ferrochelatase (EC 4.99.1.1), no gene assigned.
- 4 H+ + IscU with bound [2Fe-2S] cluster => [2Fe-2S] iron-sulfur cluster + IscU scaffold protein in the cytosol. ISC [2Fe-2S] Transfer, encoded by WP_028855001.1 and WP_028856003.1.
- IscS with bound sulfur + MoaD Protein with bound AMP + NADH => AMP + IscS sulfur acceptor protein + MoaD Protein with thiocarboxylate + NAD+ in the cytosol. MoaD sulfuration (nadh, assumed), encoded by WP_028855001.1 and WP_028855288.1.
- Cyclic pyranopterin monophosphate + Cu2+ + 2 MoaD Protein with thiocarboxylate => 5 H+ + 2 MoaD Protein with carboxylate + Molybdopterin in the cytosol. Molybdopterin synthase, encoded by WP_028855288.1 and WP_037029124.1.
- ATP + H+ + MoaD Protein with carboxylate => MoaD Protein with bound AMP + Diphosphate in the cytosol. Molybdopterin synthase sulfurylase, encoded by WP_028855289.1.
- ATP + H+ + Molybdopterin => Adenylated molybdopterin + Diphosphate in the cytosol. Molybdopterin adenylyltransferase (EC 2.7.7.75), encoded by WP_028855275.1.
- 2 H+ + Molybdate + Adenylated molybdopterin => AMP + Cu2+ + H2O + Molybdenum cofactor in the cytosol. Molybdenum cofactor synthase, encoded by WP_028855279.1 or WP_037029122.1.
- CTP + H+ + Molybdenum cofactor => Molybdopterin cytosine dinucleotide + Diphosphate in the cytosol. Molybdopterin cytidine dinucleotide synthase, no gene assigned.
- ATP + L-Glutamate + TRNA (Glu) => AMP + L-Glutamyl-tRNA(Glu) + Diphosphate in the cytosol. Glutamyl-tRNA synthetase (EC 6.1.1.24), encoded by WP_028855251.1.
- L-Glutamyl-tRNA(Glu) + H+ + NADPH => L-Glutamate 1-semialdehyde + NADP+ + TRNA (Glu) in the cytosol. Glutamyl-tRNA reductase (EC 1.2.1.70), encoded by WP_028857389.1.
- L-Glutamate 1-semialdehyde <=> 5-Amino-4-oxopentanoate in the cytosol. Glutamate-1-semialdehyde aminotransferase (EC 5.4.3.8), encoded by WP_028857385.1.
- 2 5-Amino-4-oxopentanoate => H+ + 2 H2O + Porphobilinogen in the cytosol. Porphobilinogen synthase (EC 4.2.1.24), encoded by WP_028857386.1.
- H2O + 4 Porphobilinogen => Hydroxymethylbilane + 4 Ammonium in the cytosol. Hydroxymethylbilane synthase (EC 4.3.1.8), encoded by WP_028857388.1.
- Hydroxymethylbilane => H2O + Uroporphyrinogen III in the cytosol. Uroporphyrinogen-III synthase (EC 4.2.1.75), encoded by WP_028857387.1.
- 4 H+ + Uroporphyrinogen III => 4 CO2 + Coproporphyrinogen III in the cytosol. Uroporphyrinogen decarboxylase (uroporphyrinogen III) (EC 4.1.1.37), no gene assigned.
- Coproporphyrinogen III + 2 H+ + O2 => 2 CO2 + 2 H2O + Protoporphyrinogen IX in the cytosol. Coproporphyrinogen oxidase (O2 required) (EC 1.3.3.3), encoded by WP_028855364.1 or WP_037029131.1.
- 1.5 O2 + Protoporphyrinogen IX => 3 H2O + Protoporphyrin in the cytosol. Protoporphyrinogen oxidase (aerobic) (EC 1.3.3.4), encoded by WP_037029052.1.
- 5-amino-1-(5-phospho-D-ribosyl)imidazole + H2O + NAD+ => 4-Amino-2-methyl-5-phosphomethylpyrimidine + 2 Formate + 3 H+ + NADH in the cytosol. 4-amino-2-methyl-5-phosphomethylpyrimidine synthetase, encoded by WP_028856482.1.
- 4-Amino-2-methyl-5-phosphomethylpyrimidine + ATP => 2-Methyl-4-amino-5-hydroxymethylpyrimidine diphosphate + ADP in the cytosol. Phosphomethylpyrimidine kinase (EC 2.7.4.7), encoded by WP_028857069.1.
- 2-Methyl-4-amino-5-hydroxymethylpyrimidine diphosphate + H2O => 4-Amino-2-methyl-5-phosphomethylpyrimidine + H+ + Phosphate in the cytosol. 2-Methyl-4-amino-5-hydroxymethylpyrimidine diphosphatase, encoded by WP_028857143.1 or WP_037029338.1.
- L-Aspartate + H+ => Beta-Alanine + CO2 in the cytosol. Aspartate 1-decarboxylase (EC 4.1.1.15), encoded by WP_028855769.1.
- Beta-Alanine + ATP + (R)-Pantoate => AMP + H+ + (R)-Pantothenate + Diphosphate in the cytosol. Pantothenate synthase (EC 6.3.2.1), encoded by WP_028855770.1.
- ATP + (R)-Pantothenate => D-4'-Phosphopantothenate + ADP + H+ in the cytosol. Pantothenate kinase (EC 2.7.1.33), encoded by WP_028855356.1 or WP_028856845.1.
- D-4'-Phosphopantothenate + CTP + L-Cysteine => N-((R)-4-Phosphopantothenoyl)-L-cysteine + CMP + H+ + Diphosphate in the cytosol. Phosphopantothenate-cysteine ligase (EC 6.3.2.5), encoded by WP_028856154.1.
- N-((R)-4-Phosphopantothenoyl)-L-cysteine + H+ => CO2 + Pantetheine 4'-phosphate in the cytosol. Phosphopantothenoylcysteine decarboxylase (EC 4.1.1.36), encoded by WP_028856154.1.
- ATP + H+ + Pantetheine 4'-phosphate => Dephospho-CoA + Diphosphate in the cytosol. Pantetheine-phosphate adenylyltransferase (EC 2.7.7.3), encoded by WP_028855312.1.
- ATP + Dephospho-CoA => ADP + CoA + H+ in the cytosol. Dephospho-CoA kinase (EC 2.7.1.24), encoded by WP_028855197.1.
- L-Aspartate + Ubiquinone-8 => H+ + Iminoaspartate + Ubiquinol-8 in the cytosol. L-aspartate oxidase, encoded by WP_028855846.1.
- L-Aspartate + Fumarate => H+ + Iminoaspartate + Succinate in the cytosol. L-aspartate oxidase (EC 1.5.99), encoded by WP_028855846.1.
- L-Aspartate + O2 => H+ + Hydrogen peroxide + Iminoaspartate in the cytosol. L-aspartate oxidase (EC 1.4.3.16), encoded by WP_028855846.1.
- S-Adenosyl-L-methionine + Dethiobiotin + Sulfur => Biotin + 5'-Deoxyadenosine + H+ + L-Methionine in the cytosol. Biotin synthase (EC 2.8.1.6), encoded by WP_084140937.1.
- GTP + H2O => Cyclic pyranopterin monophosphate + Diphosphate in the cytosol. Cyclic pyranopterin monophosphate synthase (EC 4.1.99.18), encoded by (WP_028855276.1 and WP_028857611.1) or (WP_028857363.1 and WP_028857611.1).
- D-Ribulose 5-phosphate => 3,4-dihydroxy-2-butanone 4-phosphate + Formate + H+ in the cytosol. 3,4-Dihydroxy-2-butanone-4-phosphate synthase (EC 4.1.99.12), encoded by WP_028857002.1.
- 4-(1-D-Ribitylamino)-5-aminouracil + 3,4-dihydroxy-2-butanone 4-phosphate => 6,7-Dimethyl-8-(1-D-ribityl)lumazine + 2 H2O + Phosphate in the cytosol. Riboflavin synthase (EC 2.5.1.78), encoded by WP_028856999.1 or (WP_028856999.1 and WP_028857001.1).
- 2 6,7-Dimethyl-8-(1-D-ribityl)lumazine => 4-(1-D-Ribitylamino)-5-aminouracil + Riboflavin in the cytosol. Riboflavin synthase (EC 2.5.1.9), encoded by WP_028856999.1 or WP_028857001.1 or (WP_028856999.1 and WP_028857001.1).
- ATP + Riboflavin => ADP + FMN + H+ in the cytosol. Riboflavin kinase (EC 2.7.1.26), encoded by WP_028855810.1.
- ATP + FMN + H+ => FAD + Diphosphate in the cytosol. FMN adenylyltransferase (EC 2.7.7.2), encoded by WP_028855810.1.
- FMN + H+ + NADH => Reduced FMN + NAD+ in the cytosol. FMN reductase (EC 1.5.1.42), encoded by WP_028857010.1.
- H+ + O-Succinylbenzoyl-CoA => 1,4-dihydroxy-2-napthoyl-CoA + H2O in the cytosol. 1,4-dihydroxy-2-napthoyl-CoA synthase, no gene assigned.
- 1,4-dihydroxy-2-napthoyl-CoA + H2O => CoA + 1,4-Dihydroxy-2-naphthoate + H+ in the cytosol. 1,4-dihydroxy-2-napthoyl-CoA thioesterase, encoded by WP_028856130.1.
- ATP + GDP => AMP + H+ + Guanosine 3',5'-bis(diphosphate) in the cytosol. GDP diphosphokinase (EC 2.7.6.5), encoded by WP_028855782.1.
- H2O + Guanosine 3',5'-bis(diphosphate) => GDP + Diphosphate in the cytosol. Guanosine-3',5'-bis(diphosphate) 3'-diphosphatase (EC 3.1.7.2), encoded by WP_028854969.1.
- GTP + H2O => 2-Amino-4-hydroxy-6-(erythro-1,2,3-trihydroxypropyl)dihydropteridine triphosphate + Formate + H+ in the cytosol. GTP cyclohydrolase I (EC 3.5.4.16), encoded by WP_028855620.1.
- 2-Amino-4-hydroxy-6-(erythro-1,2,3-trihydroxypropyl)dihydropteridine triphosphate + H2O => Dihydroneopterin monophosphate + H+ + Diphosphate in the cytosol. Dihydroneopterin triphosphate pyrophosphatase (EC 3.6.1.67), encoded by WP_028856736.1 or WP_028857049.1 or WP_028857551.1.
- Dihydroneopterin monophosphate + H2O => Dihydroneopterin + Phosphate in the cytosol. Dihydroneopterin monophosphate dephosphorylase (EC 3.6.1.-), encoded by WP_028856736.1 or WP_028857551.1 or WP_051251880.1 or WP_084140809.1.
- Dihydroneopterin <=> 6-hydroxymethyl dihydropterin + Glycolaldehyde in the cytosol. Dihydroneopterin aldolase reversible (EC 4.1.2.25), no gene assigned.
- 6-hydroxymethyl dihydropterin + ATP => 6-hydroxymethyl-dihydropterin pyrophosphate + AMP + H+ in the cytosol. 6-hydroxymethyl-dihydropterin pyrophosphokinase (EC 2.7.6.3), encoded by WP_051251685.1.
- GTP + 3 H2O => 2,5-Diamino-6-(ribosylamino)-4-(3H)-pyrimidinone 5'-phosphate + Formate + 2 H+ + Diphosphate in the cytosol. GTP cyclohydrolase II (25drapp) (EC 3.5.4.25), encoded by WP_028857002.1.
- 2,5-Diamino-6-(ribosylamino)-4-(3H)-pyrimidinone 5'-phosphate + H+ + H2O => 5-Amino-6-(5'-phosphoribosylamino)uracil + Ammonium in the cytosol. Diaminohydroxyphosphoribosylaminopryrimidine deaminase (25drapp) (EC 3.5.4.26), no gene assigned.
- 5-Amino-6-(5'-phosphoribosylamino)uracil + H+ + NADPH => 5-Amino-6-(5'-phosphoribitylamino)uracil + NADP+ in the cytosol. 5-amino-6-(5-phosphoribosylamino)uracil reductase (EC 1.1.1.193), encoded by WP_028857000.1.
- 5-Amino-6-(5'-phosphoribitylamino)uracil + H2O => 4-(1-D-Ribitylamino)-5-aminouracil + Phosphate in the cytosol. Pyrimidine phosphatase (EC 3.1.3.-), no gene assigned.
- ATP + GTP => AMP + Guanosine 3'-diphosphate 5'-triphosphate + H+ in the cytosol. GTP diphosphokinase (EC 2.7.6.5), encoded by WP_028855782.1 or WP_051251709.1.
- Guanosine 3'-diphosphate 5'-triphosphate + H2O => GTP + Diphosphate in the cytosol. Guanosine 3'-diphosphate 5'-triphosphate 3'-diphosphatase (EC 3.1.7.2), encoded by WP_028854969.1.
- 4-Methyl-5-(2-hydroxyethyl)-thiazole + ATP => 4-Methyl-5-(2-phosphoethyl)-thiazole + ADP + H+ in the cytosol. Hydroxyethylthiazole kinase (EC 2.7.1.50), encoded by WP_084140899.1.
- 4-Amino-5-hydroxymethyl-2-methylpyrimidine + ATP => 4-Amino-2-methyl-5-phosphomethylpyrimidine + ADP + H+ in the cytosol. Hydroxymethylpyrimidine kinase (ATP) (EC 2.7.1.49), encoded by WP_028857069.1.
- H+ + Octanoyl-ACP (n-C8:0ACP) => Acyl carrier protein + Octanoate (protein bound) in the cytosol. Lipoyl(octanoyl) transferase, encoded by WP_051251784.1.
- 3-Methyl-2-oxobutanoate + H2O + 5,10-Methylenetetrahydrofolate => 2-Dehydropantoate + 5,6,7,8-Tetrahydrofolate in the cytosol. 3-methyl-2-oxobutanoate hydroxymethyltransferase (EC 2.1.2.11), encoded by WP_028855771.1.
- 2-Dehydropantoate + H+ + NADPH => NADP+ + (R)-Pantoate in the cytosol. 2-dehydropantoate 2-reductase (EC 1.1.1.169), encoded by WP_037029876.1 or WP_084140800.1.
- H2O + NAD+ => AMP + 2 H+ + NMN in the cytosol. NAD diphosphatase (EC 3.6.1.9), encoded by WP_028856540.1 or WP_028857138.1.
- ATP + H+ + NMN => NAD+ + Diphosphate in the cytosol. Nicotinamide-nucleotide adenylyltransferase (EC 2.7.7.18), encoded by WP_028855614.1.
- ATP + NAD+ => ADP + H+ + NADP+ in the cytosol. NAD kinase (EC 2.7.1.23), encoded by WP_028856609.1.
- ATP + Deamino-NAD+ + Ammonium => AMP + H+ + NAD+ + Diphosphate in the cytosol. NAD synthase (nh3) (EC 6.3.1.5), encoded by WP_028854946.1 and WP_037029103.1.
- H2O + Nicotinamide => Nicotinate + Ammonium in the cytosol. Nicotinamidase (EC 3.5.1.19), no gene assigned.
- ATP + Pyridoxal => ADP + H+ + Pyridoxal 5'-phosphate in the cytosol. Pyridoxal kinase (EC 2.7.1.35), no gene assigned.
- S-Adenosyl-L-methionine + NADPH + L-Tyrosine => P-Cresol + 5'-Deoxyadenosine + Dehydroglycine + H+ + L-Methionine + NADP+ in the cytosol. Tyrosine lyase (EC 4.1.99.19), encoded by WP_028856486.1.
- 4-Hydroxy-L-threonine + ATP => ADP + H+ + O-Phospho-4-hydroxy-L-threonine in the cytosol. 4-Hydroxy-L-threonine kinase (EC 2.7.1), no gene assigned.
- H2O + O-Phospho-4-hydroxy-L-threonine => 4-Hydroxy-L-threonine + Phosphate in the cytosol. 4-Hydroxy-L-threonine synthase (EC 4.2.3.1), encoded by WP_028856037.1.
- H2O + Pyridoxine 5'-phosphate => Phosphate + Pyridoxine in the cytosol. Pyridoxine 5-phosphate phosphatase (EC 3.1.3.74), encoded by WP_028855057.1 or WP_028856574.1.
- ATP + Pyridoxine => ADP + H+ + Pyridoxine 5'-phosphate in the cytosol. Pyridoxine kinase (EC 2.7.1.35), no gene assigned.

Genes: WP_028857143.1, WP_037029338.1, WP_028856037.1, WP_028856693.1, WP_051251742.1, WP_084140832.1, WP_028856292.1, WP_037029290.1, WP_028856728.1, WP_028857015.1, WP_037030044.1, WP_028856482.1, WP_028857000.1, WP_028855769.1, WP_028855846.1, WP_028857115.1, WP_084140937.1, WP_051251555.1, WP_028854967.1, WP_028855276.1, WP_028857611.1, WP_028857363.1, WP_028855364.1, WP_037029131.1, WP_028857002.1, WP_051251866.1, WP_028856218.1, WP_028857537.1, WP_028856130.1, WP_037029105.1, WP_028855082.1, WP_028856569.1, WP_028856736.1, WP_028857551.1, WP_051251880.1, WP_084140809.1, WP_028857049.1, WP_028855197.1, WP_037029876.1, WP_084140800.1, WP_028856646.1, WP_037029099.1, WP_028855810.1, WP_028857010.1, WP_028857385.1, WP_028855782.1, WP_028854969.1, WP_028857389.1, WP_028855251.1, WP_028855620.1, WP_051251709.1, WP_084140899.1, WP_028857388.1, WP_028857069.1, WP_051251685.1, WP_028856574.1, WP_028855001.1, WP_028856003.1, WP_028855002.1, WP_051251784.1, WP_028857020.1, WP_028855487.1, WP_028856804.1, WP_028856745.1, WP_028854947.1, WP_028855288.1, WP_028855279.1, WP_037029122.1, WP_028855771.1, WP_028855275.1, WP_037029124.1, WP_028855289.1, WP_028856540.1, WP_028857138.1, WP_028856609.1, WP_028854946.1, WP_037029103.1, WP_028855614.1, WP_028854878.1, WP_028855770.1, WP_028855057.1, WP_028855356.1, WP_028856845.1, WP_028857386.1, WP_028856154.1, WP_037029052.1, WP_028855312.1, WP_028854880.1, WP_028856999.1, WP_028857001.1, WP_028856486.1, WP_028856733.1, WP_028855366.1, WP_028855397.1, WP_028856645.1, WP_028856483.1, WP_028856659.1, WP_028857387.1